Pathway: Carbon fixation pathways in prokaryotes - Candidatus Hamiltonella defensa (Acyrthosiphon pisum)
KEGG pathway hde00720
Organism: Candidatus Hamiltonella defensa (Acyrthosiphon pisum) (Prokaryotes > Bacteria > Enterobacteria > Williamhamiltonella)
Projected from a reference pathway through KEGG orthologs, so not all of it need apply to this organism.
Class: Metabolism > Energy metabolism

Carbon fixation is an important pathway for autotrophs living in various environments. Plants and cyanobacteria fix CO2 as organic compounds using solar energy mainly by the reductive pentose phosphate cycle (also called Calvin cycle, Calvin-Benson cycle, or Calvin-Benson-Bassham cycle). There are, at least, five additional carbon fixation pathways known to exist in autotrophic bacteria and archaea, which differ in reducing compounds, energy source, and oxygen sensitivity of enzymes. (i) The reductive citric acid cycle (Arnon-Buchanan cycle) is found in microaerophiles and anaerobes, such as green sulfur bacteria. In one complete turn of this cycle, four molecules of CO2 are fixed by the enzymes that are sensitive to oxygen, resulting in the production of one molecule of oxaloacetate, which is itself an intermediate of the cycle. (ii) The reductive acetyl-CoA pathway (Wood-Ljungdahl pathway) is found in strictly anaerobic bacteria and archaea (Proteobacteria, Planctomycetes, Spirochaetes, and Euryarchaeota), some of which are methane-forming. A bifunctional enzyme, carbon monoxide dehydrogenase/acetyl-CoA synthase, catalyzes the reactions from CO2 to CO and from CO2 to a methyl group, and then to generate acetyl-CoA. (iii) The 3-hydroxypropionate bicycle is found in some green non-sulphur bacteria of the family Chloroflexaceae. In one complete turn of this bicycle, three molecules of bicarbonate are converted into one molecule of pyruvate. In addition, this bicycle provides the secondary benefit of useful intermediates for biosynthesis: acetyl-CoA, glyoxylate, and succinyl-CoA. (iv) The hydroxypropionate-hydroxybutyrate cycle is found in aerobic Crenarchaeota, Acidianus, Metallosphaera, and Sulfolobales. Some of the intermediates and the carboxylation reactions are the same as in the 3-hydroxypropionate bicycle. One complete turn of this cycle generates two molecules of acetyl-CoA, one of which is reutilized in the the cycle and the other is removed for cell material biosynthesis. (v) The dicarboxylate-hydroxybutyrate cycle was named after its intermediates: succinate (a kind of dicarboxylate) and hydroxybutyrate. This cycle has been found only in Ignicoccus hospitals, a strictly anaerobic hyperthermophilic archaea. Recent genome study suggests that this cycle may exist in Desulfurococcales (to which Ignicoccus belongs) and Thermoproteales (a taxon close to the origin of archaea). The first half of the cycle, from acetyl-CoA to succinate-CoA, corresponds to the reductive citric acid cycle and the latter half of the cycle, from succinate-CoA to two molecules of acetyl-CoA, corresponds to the hydroxypropionate-hydroxybutyrate cycle.

## Phosphate acetyltransferase-acetate kinase pathway, acetyl-CoA => acetate (module M00579, complete in this genome)
Step 1: Acetyl-CoA <=> Acetyl phosphate. Acetyl-CoA + Orthophosphate <=> CoA + Acetyl phosphate (R00230, EC 2.3.1.8). Catalysed by phosphate acetyltransferase: pta (HDEF_1643).
Step 2: Acetyl phosphate <=> Acetate. ATP + Acetate <=> ADP + Acetyl phosphate (R00315, EC 2.7.2.1). Catalysed by acetate kinase: ackA (HDEF_1644).

## Further reactions
* Acetyl-CoA => Malonyl-CoA. ATP + Acetyl-CoA + HCO3- <=> ADP + Orthophosphate + Malonyl-CoA (R00742, EC 6.4.1.2). Catalysed by acetyl-CoA carboxylase, biotin carboxylase subunit: accC (HDEF_0072); acetyl-CoA carboxylase carboxyl transferase subunit alpha: accA (HDEF_0208); acetyl-CoA carboxylase carboxyl transferase subunit beta: accD (HDEF_0784); acetyl-CoA carboxylase biotin carboxyl carrier protein: accB (HDEF_0073).
* Succinate <=> Fumarate. Quinone + Succinate <=> Hydroquinone + Fumarate (R02164, EC 1.3.5.1). Catalysed by succinate dehydrogenase flavoprotein subunit: sdhA (HDEF_1885); succinate dehydrogenase iron-sulfur subunit: sdhB (HDEF_1886); succinate dehydrogenase cytochrome b subunit: sdhC (HDEF_1883); succinate dehydrogenase membrane anchor subunit: sdhD (HDEF_1884).
* Fumarate <=> (S)-Malate. (S)-Malate <=> Fumarate + H2O (R01082, EC 4.2.1.2). Catalysed by fumarate hydratase, class II: fumC (HDEF_1745).
* Oxaloacetate => (S)-Malate. (S)-Malate + NAD+ <=> Oxaloacetate + NADH + H+ (R00342, EC 1.1.1.37). Catalysed by malate dehydrogenase: mdh (HDEF_0460).
* Succinate => Succinyl-CoA. ATP + Succinate + CoA <=> ADP + Orthophosphate + Succinyl-CoA (R00405, EC 6.2.1.5). Catalysed by succinyl-CoA synthetase alpha subunit: sucD (HDEF_1890); succinyl-CoA synthetase beta subunit: sucC (HDEF_1889).
* 2-Oxoglutarate => Isocitrate. Isocitrate + NADP+ <=> 2-Oxoglutarate + CO2 + NADPH + H+ (R00267, EC 1.1.1.42). Catalysed by isocitrate dehydrogenase: icdA (HDEF_2304).
* Isocitrate => cis-Aconitate. Isocitrate <=> cis-Aconitate + H2O (R01900, EC 4.2.1.3). Catalysed by aconitate hydratase: acnA (HDEF_1307).
* cis-Aconitate => Citrate. Citrate <=> cis-Aconitate + H2O (R01325, EC 4.2.1.3). Catalysed by aconitate hydratase: acnA.
* 10-Formyltetrahydrofolate => 5,10-Methenyltetrahydrofolate. 5,10-Methenyltetrahydrofolate + H2O <=> 10-Formyltetrahydrofolate + H+ (R01655, EC 3.5.4.9). Catalysed by methylenetetrahydrofolate dehydrogenase (NADP+) / methenyltetrahydrofolate cyclohydrolase: folD (HDEF_1897).
* 5,10-Methenyltetrahydrofolate => 5,10-Methylenetetrahydrofolate. 5,10-Methylenetetrahydrofolate + NADP+ <=> 5,10-Methenyltetrahydrofolate + NADPH (R01220, EC 1.5.1.5). Catalysed by methylenetetrahydrofolate dehydrogenase (NADP+) / methenyltetrahydrofolate cyclohydrolase: folD.

## Modules complete in this genome
* Phosphate acetyltransferase-acetate kinase pathway, acetyl-CoA => acetate (M00579)
